# RNA processing > pre-mRNA splicing > spliceosome-associated non-snRNP MOS4-associated complex (MAC) > recruitment to spliceosome

Organism: Lupinus albus
Source: MapMan bin assignment (PLAZA 5.0)

RNA processing > pre-mRNA splicing > spliceosome-associated non-snRNP MOS4-associated complex (MAC) > recruitment to spliceosome > arginine methyltransferase (PRMT5/CAU1) (2):
Lalb_Chr08g0243681 Lalb_Chr11g0064061

Identifier: 16.2.5.3
Parent bin: RNA processing > pre-mRNA splicing > spliceosome-associated non-snRNP MOS4-associated complex (MAC)
Child terms with annotated genes: RNA processing > pre-mRNA splicing > spliceosome-associated non-snRNP MOS4-associated complex (MAC) > recruitment to spliceosome > arginine methyltransferase (PRMT5/CAU1) (2)
